Pathway: Fatty acid biosynthesis - Arcobacter porcinus
KEGG pathway apoc00061
Organism: Arcobacter porcinus (Prokaryotes > Bacteria > Campylobacterota > Arcobacter)
Genes are placed on KEGG's reference pathway by orthology. The organism may not use every step.
Class: Metabolism > Lipid metabolism

Fatty acid biosynthesis, elongation (module M00083, complete in this genome)
1) Acetyl-[acyl-carrier protein] + Malonyl-[acyl-carrier protein] => Acetoacetyl-[acp]. Acetyl-[acyl-carrier protein] + Malonyl-[acyl-carrier protein] <=> Acetoacetyl-[acp] + CO2 + Acyl-carrier protein (R04355, EC 2.3.1.179). Catalysed by 3-oxoacyl-[acyl-carrier-protein] synthase II: fabF (APORC_0301).
2) Acetoacetyl-[acp] <=> (3R)-3-Hydroxybutanoyl-[acyl-carrier protein]. (3R)-3-Hydroxybutanoyl-[acyl-carrier protein] + NADP+ <=> Acetoacetyl-[acp] + NADPH + H+ (R04533, EC 1.1.1.100). Catalysed by 3-oxoacyl-[acyl-carrier protein] reductase: fabG (APORC_0303).
3) (3R)-3-Hydroxybutanoyl-[acyl-carrier protein] <=> But-2-enoyl-[acyl-carrier protein]. (3R)-3-Hydroxybutanoyl-[acyl-carrier protein] <=> But-2-enoyl-[acyl-carrier protein] + H2O (R04428, EC 4.2.1.59). Catalysed by 3-hydroxyacyl-[acyl-carrier-protein] dehydratase: fabZ (APORC_2012).
4) But-2-enoyl-[acyl-carrier protein] <=> Butyryl-[acp]. Butyryl-[acp] + NAD+ <=> But-2-enoyl-[acyl-carrier protein] + NADH + H+ (R04429, EC 1.3.1.9). Catalysed by enoyl-[acyl-carrier protein] reductase I: fabI (APORC_1923). Alternatively: Butyryl-[acp] + NADP+ <=> But-2-enoyl-[acyl-carrier protein] + NADPH + H+ (R04430, EC 1.3.1.10). Catalysed by enoyl-[acyl-carrier protein] reductase I: fabI.
5) Butyryl-[acp] + Malonyl-[acyl-carrier protein] => 3-Oxohexanoyl-[acp]. Butyryl-[acp] + Malonyl-[acyl-carrier protein] <=> 3-Oxohexanoyl-[acp] + CO2 + Acyl-carrier protein (R04952, EC 2.3.1.179). Catalysed by 3-oxoacyl-[acyl-carrier-protein] synthase II: fabF.
6) 3-Oxohexanoyl-[acp] <=> (3R)-3-Hydroxyhexanoyl-[acyl-carrier protein]. (3R)-3-Hydroxyhexanoyl-[acyl-carrier protein] + NADP+ <=> 3-Oxohexanoyl-[acp] + NADPH + H+ (R04953, EC 1.1.1.100). Catalysed by 3-oxoacyl-[acyl-carrier protein] reductase: fabG.
7) (3R)-3-Hydroxyhexanoyl-[acyl-carrier protein] <=> trans-Hex-2-enoyl-[acp]. (3R)-3-Hydroxyhexanoyl-[acyl-carrier protein] <=> trans-Hex-2-enoyl-[acp] + H2O (R04954, EC 4.2.1.59). Catalysed by 3-hydroxyacyl-[acyl-carrier-protein] dehydratase: fabZ.
8) trans-Hex-2-enoyl-[acp] <=> Hexanoyl-[acp]. Hexanoyl-[acp] + NAD+ <=> trans-Hex-2-enoyl-[acp] + NADH + H+ (R04955, EC 1.3.1.9). Catalysed by enoyl-[acyl-carrier protein] reductase I: fabI. Alternatively: Hexanoyl-[acp] + NADP+ <=> trans-Hex-2-enoyl-[acp] + NADPH + H+ (R04956, EC 1.3.1.10). Catalysed by enoyl-[acyl-carrier protein] reductase I: fabI.
9) Hexanoyl-[acp] + Malonyl-[acyl-carrier protein] => 3-Oxooctanoyl-[acp]. Hexanoyl-[acp] + Malonyl-[acyl-carrier protein] <=> 3-Oxooctanoyl-[acp] + CO2 + Acyl-carrier protein (R04957, EC 2.3.1.179). Catalysed by 3-oxoacyl-[acyl-carrier-protein] synthase II: fabF.
10) 3-Oxooctanoyl-[acp] <=> (3R)-3-Hydroxyoctanoyl-[acyl-carrier protein]. (3R)-3-Hydroxyoctanoyl-[acyl-carrier protein] + NADP+ <=> 3-Oxooctanoyl-[acp] + NADPH + H+ (R04536, EC 1.1.1.100). Catalysed by 3-oxoacyl-[acyl-carrier protein] reductase: fabG.
11) (3R)-3-Hydroxyoctanoyl-[acyl-carrier protein] <=> trans-Oct-2-enoyl-[acp]. (3R)-3-Hydroxyoctanoyl-[acyl-carrier protein] <=> trans-Oct-2-enoyl-[acp] + H2O (R04537, EC 4.2.1.59). Catalysed by 3-hydroxyacyl-[acyl-carrier-protein] dehydratase: fabZ.
12) trans-Oct-2-enoyl-[acp] <=> Octanoyl-[acp]. Octanoyl-[acp] + NAD+ <=> trans-Oct-2-enoyl-[acp] + NADH + H+ (R04958, EC 1.3.1.9). Catalysed by enoyl-[acyl-carrier protein] reductase I: fabI. Alternatively: Octanoyl-[acp] + NADP+ <=> trans-Oct-2-enoyl-[acp] + NADPH + H+ (R04959, EC 1.3.1.10). Catalysed by enoyl-[acyl-carrier protein] reductase I: fabI.
13) Octanoyl-[acp] + Malonyl-[acyl-carrier protein] => 3-Oxodecanoyl-[acp]. Octanoyl-[acp] + Malonyl-[acyl-carrier protein] <=> 3-Oxodecanoyl-[acp] + CO2 + Acyl-carrier protein (R04960, EC 2.3.1.179). Catalysed by 3-oxoacyl-[acyl-carrier-protein] synthase II: fabF.
14) 3-Oxodecanoyl-[acp] <=> (3R)-3-Hydroxydecanoyl-[acyl-carrier protein]. (3R)-3-Hydroxydecanoyl-[acyl-carrier protein] + NADP+ <=> 3-Oxodecanoyl-[acp] + NADPH (R04534, EC 1.1.1.100). Catalysed by 3-oxoacyl-[acyl-carrier protein] reductase: fabG.
15) (3R)-3-Hydroxydecanoyl-[acyl-carrier protein] <=> trans-Dec-2-enoyl-[acp]. (3R)-3-Hydroxydecanoyl-[acyl-carrier protein] <=> trans-Dec-2-enoyl-[acp] + H2O (R04535, EC 4.2.1.59). Catalysed by 3-hydroxyacyl-[acyl-carrier-protein] dehydratase: fabZ.
16) trans-Dec-2-enoyl-[acp] <=> Decanoyl-[acp]. Decanoyl-[acp] + NAD+ <=> trans-Dec-2-enoyl-[acp] + NADH + H+ (R04961, EC 1.3.1.9). Catalysed by enoyl-[acyl-carrier protein] reductase I: fabI. Alternatively: Decanoyl-[acp] + NADP+ <=> trans-Dec-2-enoyl-[acp] + NADPH + H+ (R04962, EC 1.3.1.10). Catalysed by enoyl-[acyl-carrier protein] reductase I: fabI.
17) Decanoyl-[acp] + Malonyl-[acyl-carrier protein] => 3-Oxododecanoyl-[acp]. Decanoyl-[acp] + Malonyl-[acyl-carrier protein] <=> 3-Oxododecanoyl-[acp] + CO2 + Acyl-carrier protein (R04963, EC 2.3.1.179). Catalysed by 3-oxoacyl-[acyl-carrier-protein] synthase II: fabF.
18) 3-Oxododecanoyl-[acp] <=> (3R)-3-Hydroxydodecanoyl-[acyl-carrier protein]. (3R)-3-Hydroxydodecanoyl-[acyl-carrier protein] + NADP+ <=> 3-Oxododecanoyl-[acp] + NADPH + H+ (R04964, EC 1.1.1.100). Catalysed by 3-oxoacyl-[acyl-carrier protein] reductase: fabG.
19) (3R)-3-Hydroxydodecanoyl-[acyl-carrier protein] <=> trans-Dodec-2-enoyl-[acp]. (3R)-3-Hydroxydodecanoyl-[acyl-carrier protein] <=> trans-Dodec-2-enoyl-[acp] + H2O (R04965, EC 4.2.1.59). Catalysed by 3-hydroxyacyl-[acyl-carrier-protein] dehydratase: fabZ.
20) trans-Dodec-2-enoyl-[acp] <=> Dodecanoyl-[acyl-carrier protein]. Dodecanoyl-[acyl-carrier protein] + NAD+ <=> trans-Dodec-2-enoyl-[acp] + NADH + H+ (R04724, EC 1.3.1.9). Catalysed by enoyl-[acyl-carrier protein] reductase I: fabI. Alternatively: Dodecanoyl-[acyl-carrier protein] + NADP+ <=> trans-Dodec-2-enoyl-[acp] + NADPH + H+ (R04725, EC 1.3.1.10). Catalysed by enoyl-[acyl-carrier protein] reductase I: fabI.
21) Dodecanoyl-[acyl-carrier protein] + Malonyl-[acyl-carrier protein] => 3-Oxotetradecanoyl-[acp]. Dodecanoyl-[acyl-carrier protein] + Malonyl-[acyl-carrier protein] <=> 3-Oxotetradecanoyl-[acp] + CO2 + Acyl-carrier protein (R04726, EC 2.3.1.179). Catalysed by 3-oxoacyl-[acyl-carrier-protein] synthase II: fabF.
22) 3-Oxotetradecanoyl-[acp] <=> (3R)-3-Hydroxytetradecanoyl-[acyl-carrier protein]. (3R)-3-Hydroxytetradecanoyl-[acyl-carrier protein] + NADP+ <=> 3-Oxotetradecanoyl-[acp] + NADPH + H+ (R04566, EC 1.1.1.100). Catalysed by 3-oxoacyl-[acyl-carrier protein] reductase: fabG.
23) (3R)-3-Hydroxytetradecanoyl-[acyl-carrier protein] <=> trans-Tetradec-2-enoyl-[acp]. (3R)-3-Hydroxytetradecanoyl-[acyl-carrier protein] <=> trans-Tetradec-2-enoyl-[acp] + H2O (R04568, EC 4.2.1.59). Catalysed by 3-hydroxyacyl-[acyl-carrier-protein] dehydratase: fabZ.
24) trans-Tetradec-2-enoyl-[acp] <=> Tetradecanoyl-[acp]. Tetradecanoyl-[acp] + NAD+ <=> trans-Tetradec-2-enoyl-[acp] + NADH + H+ (R04966, EC 1.3.1.9). Catalysed by enoyl-[acyl-carrier protein] reductase I: fabI. Alternatively: Tetradecanoyl-[acp] + NADP+ <=> trans-Tetradec-2-enoyl-[acp] + NADPH + H+ (R04967, EC 1.3.1.10). Catalysed by enoyl-[acyl-carrier protein] reductase I: fabI.
25) Tetradecanoyl-[acp] + Malonyl-[acyl-carrier protein] => 3-Oxohexadecanoyl-[acp]. Tetradecanoyl-[acp] + Malonyl-[acyl-carrier protein] <=> 3-Oxohexadecanoyl-[acp] + CO2 + Acyl-carrier protein (R04968, EC 2.3.1.179). Catalysed by 3-oxoacyl-[acyl-carrier-protein] synthase II: fabF.
26) 3-Oxohexadecanoyl-[acp] <=> (3R)-3-Hydroxypalmitoyl-[acyl-carrier protein]. (3R)-3-Hydroxypalmitoyl-[acyl-carrier protein] + NADP+ <=> 3-Oxohexadecanoyl-[acp] + NADPH + H+ (R04543, EC 1.1.1.100). Catalysed by 3-oxoacyl-[acyl-carrier protein] reductase: fabG.
27) (3R)-3-Hydroxypalmitoyl-[acyl-carrier protein] <=> trans-Hexadec-2-enoyl-[acp]. (3R)-3-Hydroxypalmitoyl-[acyl-carrier protein] <=> trans-Hexadec-2-enoyl-[acp] + H2O (R04544, EC 4.2.1.59). Catalysed by 3-hydroxyacyl-[acyl-carrier-protein] dehydratase: fabZ.
28) trans-Hexadec-2-enoyl-[acp] <=> Hexadecanoyl-[acp]. Hexadecanoyl-[acp] + NAD+ <=> trans-Hexadec-2-enoyl-[acp] + NADH + H+ (R04969, EC 1.3.1.9). Catalysed by enoyl-[acyl-carrier protein] reductase I: fabI. Alternatively: Hexadecanoyl-[acp] + NADP+ <=> trans-Hexadec-2-enoyl-[acp] + NADPH + H+ (R04970, EC 1.3.1.10). Catalysed by enoyl-[acyl-carrier protein] reductase I: fabI.

Fatty acid biosynthesis, initiation (module M00082, complete in this genome)
1) Acetyl-CoA <=> Malonyl-CoA. ATP + Acetyl-CoA + HCO3- <=> ADP + Orthophosphate + Malonyl-CoA (R00742, EC 6.4.1.2). Catalysed by acetyl-CoA carboxylase, biotin carboxylase subunit: accC (APORC_0028); acetyl-CoA carboxylase carboxyl transferase subunit alpha: accA (APORC_0300); acetyl-CoA carboxylase carboxyl transferase subunit beta: accD (APORC_0443); acetyl-CoA carboxylase biotin carboxyl carrier protein: accB (APORC_0027).
2) Malonyl-CoA => Malonyl-[acyl-carrier protein]. Malonyl-CoA + Acyl-carrier protein <=> CoA + Malonyl-[acyl-carrier protein] (R01626, EC 2.3.1.39). Catalysed by [acyl-carrier-protein] S-malonyltransferase: fabD (APORC_1577).
3) From the substrate of step 1: Acetyl-CoA => Acetyl-[acyl-carrier protein]. Reaction R01624. No gene is listed for this step.
4) Acetyl-[acyl-carrier protein] + Malonyl-[acyl-carrier protein] => Acetoacetyl-[acp]. Reaction R04355 (fabF), as in step 1 of module M00083.
* Alternative to steps 3-4: Acetyl-CoA + Malonyl-[acyl-carrier protein] => Acetoacetyl-[acp]. Acetyl-CoA + Malonyl-[acyl-carrier protein] <=> Acetoacetyl-[acp] + CoA + CO2 (R10707, EC 2.3.1.180). Catalysed by 3-oxoacyl-[acyl-carrier-protein] synthase III: fabH (APORC_1804).

Further reactions
* Acyl-[acyl-carrier protein] + Malonyl-[acyl-carrier protein] => 3-Oxoacyl-[acyl-carrier protein]. Acyl-[acyl-carrier protein] + Malonyl-[acyl-carrier protein] <=> 3-Oxoacyl-[acyl-carrier protein] + CO2 + Acyl-carrier protein (R02768, EC 2.3.1.179). Catalysed by 3-oxoacyl-[acyl-carrier-protein] synthase II: fabF.
* 3-Oxoacyl-[acyl-carrier protein] <=> (3R)-3-Hydroxyacyl-[acyl-carrier protein]. (3R)-3-Hydroxyacyl-[acyl-carrier protein] + NADP+ <=> 3-Oxoacyl-[acyl-carrier protein] + NADPH + H+ (R02767, EC 1.1.1.100). Catalysed by 3-oxoacyl-[acyl-carrier protein] reductase: fabG.
* (3R)-3-Hydroxyacyl-[acyl-carrier protein] <=> trans-2,3-Dehydroacyl-[acyl-carrier protein]. (3R)-3-Hydroxyacyl-[acyl-carrier protein] <=> trans-2,3-Dehydroacyl-[acyl-carrier protein] + H2O (R10208, EC 4.2.1.59). Catalysed by 3-hydroxyacyl-[acyl-carrier-protein] dehydratase: fabZ.
* trans-2,3-Dehydroacyl-[acyl-carrier protein] <=> Acyl-[acyl-carrier protein]. Acyl-[acyl-carrier protein] + NAD+ <=> trans-2,3-Dehydroacyl-[acyl-carrier protein] + NADH + H+ (R01403, EC 1.3.1.9). Catalysed by enoyl-[acyl-carrier protein] reductase I: fabI.
* trans-2,3-Dehydroacyl-[acyl-carrier protein] <=> Acyl-[acyl-carrier protein]. Acyl-[acyl-carrier protein] + NADP+ <=> trans-2,3-Dehydroacyl-[acyl-carrier protein] + NADPH + H+ (R01404, EC 1.3.1.10). Catalysed by enoyl-[acyl-carrier protein] reductase I: fabI.
* Hexadecanoyl-[acp] + Malonyl-[acyl-carrier protein] => 3-Oxostearoyl-[acp]. Hexadecanoyl-[acp] + Malonyl-[acyl-carrier protein] <=> 3-Oxostearoyl-[acp] + Acyl-carrier protein + CO2 (R07762, EC 2.3.1.179). Catalysed by 3-oxoacyl-[acyl-carrier-protein] synthase II: fabF.
* 3-Oxostearoyl-[acp] <=> (3R)-3-Hydroxyoctadecanoyl-[acyl-carrier protein]. 3-Oxostearoyl-[acp] + NADPH + H+ <=> (3R)-3-Hydroxyoctadecanoyl-[acyl-carrier protein] + NADP+ (R07763, EC 1.1.1.100). Catalysed by 3-oxoacyl-[acyl-carrier protein] reductase: fabG.
* (3R)-3-Hydroxyoctadecanoyl-[acyl-carrier protein] <=> (2E)-Octadecenoyl-[acp]. (3R)-3-Hydroxyoctadecanoyl-[acyl-carrier protein] <=> (2E)-Octadecenoyl-[acp] + H2O (R07764, EC 2.3.1.-, 4.2.1.-). Catalysed by 3-hydroxyacyl-[acyl-carrier-protein] dehydratase: fabZ.
* (2E)-Octadecenoyl-[acp] <=> Octadecanoyl-[acyl-carrier protein]. (2E)-Octadecenoyl-[acp] + NADH + H+ <=> Octadecanoyl-[acyl-carrier protein] + NAD+ (R07765, EC 1.3.1.9). Catalysed by enoyl-[acyl-carrier protein] reductase I: fabI.

Other genes on the map
* acpP (APORC_0302): acyl carrier protein [K02078]

Modules complete in this genome
* Fatty acid biosynthesis, initiation (M00082)
* Fatty acid biosynthesis, elongation (M00083)
